Path2Models BMID000000141258: Thiamine metabolism
Organism: Ustilago maydis (strain 521 / FGSC 9021)
5 reactions and 3 genes.
The model assigns no subsystems; reactions are grouped by the KEGG pathway of their KEGG reaction, so a group may be only a fragment of its pathway. Arrows are two-way because the pipeline did not curate directions.

- L-cysteine zwitterion + [Enzyme]-cysteine <=> L-alanine zwitterion + [Enzyme]-S-sulfanylcysteine in the intracellular. L-cysteine:[ThiI] sulfurtransferase (EC 2.8.1.7), encoded by UM05776_1.
- H(+) + ADP + 4-methyl-5-(2-phosphonatooxyethyl)thiazole(2-) <=> ATP + 5-(2-hydroxyethyl)-4-methylthiazole in the intracellular. ATP:4-methyl-5-(2-hydroxyethyl)-thiazole 2-phosphotransferase (EC 2.7.1.50), encoded by UM02614_1.
- 2-Methyl-4-amino-5-hydroxymethylpyrimidine diphosphate + ADP <=> ATP + 4-amino-2-methyl-5-phosphonatomethylpyrimidine(2-) in the intracellular. ATP:4-amino-2-methyl-5-phosphomethylpyrimidine phosphotransferase (EC 2.7.4.7), encoded by UM03618_1.
- H(+) + ADP + 4-amino-2-methyl-5-phosphonatomethylpyrimidine(2-) <=> ATP + 4-amino-5-hydroxymethyl-2-methylpyrimidine in the intracellular. ATP:4-amino-5-hydroxymethyl-2-methylpyrimidine 5-phosphotransferase (EC 2.7.1.49), encoded by UM03618_1.
- H(+) + 2-Methyl-4-amino-5-hydroxymethylpyrimidine diphosphate + 4-methyl-5-(2-phosphonatooxyethyl)thiazole(2-) <=> diphosphate(3-) + thiamine(1+) monophosphate(2-) in the intracellular. 2-methyl-4-amino-5-hydroxymethylpyrimidine-diphosphate:4-methyl-5-(2-phosphoethyl)-thiazole 2-methyl-4-aminopyridine-5-methenyltransferase (EC 2.5.1.3), encoded by UM02614_1.

Genes: UM05776_1, UM02614_1, UM03618_1